Organism: Saccharomonospora marina XMU15. Proteins placed by automatic annotation (unreviewed entries).

Sub-pathway: UDP-N-acetyl-alpha-D-glucosamine from N-acetyl-alpha-D-glucosamine 1-phosphate
Step 1 of 1: UDP-N-acetylglucosamine diphosphorylase (EC 2.7.7.23); glucosamine-1-phosphate N-acetyltransferase (EC 2.3.1.157). Genes: glmU (SacmaDRAFT_4522, H5XAZ5)
  N-acetyl-alpha-D-glucosamine 1-phosphate + UTP + H(+) = UDP-N-acetyl-alpha-D-glucosamine + diphosphate [RHEA:13509]
  alpha-D-glucosamine 1-phosphate + acetyl-CoA = N-acetyl-alpha-D-glucosamine 1-phosphate + CoA + H(+) [RHEA:13725]

Pathway: UDP-N-acetyl-alpha-D-glucosamine biosynthesis (nucleotide-sugar biosynthesis) in Saccharomonospora marina XMU15.
